Tricarboxylic acid cycle in Acyrthosiphon pisum

Class: Carbohydrate metabolism. Proteins placed by automatic annotation (unreviewed entries).

Sub-pathway: succinate from succinyl-CoA (ligase route)
Step 1 of 1: succinate--CoA ligase (ADP-forming) (EC 6.2.1.5); succinate--CoA ligase (GDP-forming) (EC 6.2.1.4). Genes: ACYPI009606 (C4WXC2)
  succinate + ATP + CoA = succinyl-CoA + ADP + phosphate [RHEA:17661]
  GTP + succinate + CoA = succinyl-CoA + GDP + phosphate [RHEA:22120]

Sub-pathway: fumarate from succinate (eukaryal route)
Step 1 of 1: succinate dehydrogenase (EC 1.3.5.1). Genes: ACYPI003519 (C4WRY1)
  a quinone + succinate = fumarate + a quinol [RHEA:40523]

Not placed at a step:
Other members. Genes: 100168943 (A0A8R1TET6), 100162363 (A0A8R1XKQ3)
